Glyoxylate cycle in Aliirhizobium wenxiniae

Class: Carbohydrate metabolism. Proteins placed by automatic annotation (unreviewed entries).

Sub-pathway: (S)-malate from isocitrate
Step 2 of 2: malate synthase (EC 2.3.3.9). Genes: glcB (HNQ72_003623, A0A7X0D0U8)
  glyoxylate + acetyl-CoA + H2O = (S)-malate + CoA + H(+) [RHEA:18181]
